Thiamine biosynthesis in Dokdonia 4H-3-7-5

Genome GCF_000212355.1 (Bacteroidota); 7 of 11 orthologous groups present.

- ThiC, 4-amino-2-methyl-5-hydroxymethylpyrimidine (HMP) synthase ThiC (COG0422; EC 4.1.99.17): KRODI_RS13310 (WP_013752137.1, 619 aa)
  5-amino-1-(5-phospho-beta-D-ribosyl)imidazole + S-adenosyl-L-methionine = 4-amino-2-methyl-5-(phosphooxymethyl)pyrimidine + CO + 5'-deoxyadenosine + formate + L-methionine + 3 H(+)
- ThiD, Hydroxymethylpyrimidine/phosphomethylpyrimidine kinase (COG0351; EC 2.7.1.49;EC 2.7.4.7): KRODI_RS13300 (WP_013752135.1, 257 aa)
  4-amino-5-hydroxymethyl-2-methylpyrimidine + ATP = 4-amino-2-methyl-5-(phosphooxymethyl)pyrimidine + ADP + H(+); 4-amino-2-methyl-5-(phosphooxymethyl)pyrimidine + ATP = 4-amino-2-methyl-5-(diphosphooxymethyl)pyrimidine + ADP
- ThiS, Sulfur carrier protein ThiS (COG2104): KRODI_RS13315 (WP_013752138.1, 67 aa)
- ThiE, Thiamine monophosphate synthase (COG0352; EC 2.5.1.3): KRODI_RS04490 (WP_013750389.1, 200 aa), KRODI_RS13245 (WP_013752124.1, 213 aa), KRODI_RS13295 (WP_013752134.1, 215 aa), KRODI_RS13305 (WP_013752136.1, 195 aa)
  (1) 2-[(2R,5Z)-2-carboxy-4-methylthiazol-5(2H)-ylidene]ethyl phosphate + 4-amino-2-methyl-5-(diphosphooxymethyl)pyrimidine + 2 H(+) = thiamine phosphate + CO2 + diphosphate. (2) 2-(2-carboxy-4-methylthiazol-5-yl)ethyl phosphate + 4-amino-2-methyl-5-(diphosphooxymethyl)pyrimidine + 2 H(+) = thiamine phosphate + CO2 + diphosphate. (3) 4-methyl-5-(2-phosphooxyethyl)-thiazole + 4-amino-2-methyl-5-(diphosphooxymethyl)pyrimidine + H(+) = thiamine phosphate + diphosphate
- ThiG, Thiazole synthase ThiGH, ThiG subunit (COG2022; EC 2.8.1.10): KRODI_RS13290 (WP_013752133.1, 256 aa)
  [ThiS sulfur-carrier protein]-C-terminal-Gly-aminoethanethioate + 2-iminoacetate + 1-deoxy-D-xylulose 5-phosphate = [ThiS sulfur-carrier protein]-C-terminal Gly-Gly + 2-[(2R,5Z)-2-carboxy-4-methylthiazol-5(2H)-ylidene]ethyl phosphate + 2 H2O + H(+)
- ThiH, 2-iminoacetate synthase ThiH (COG1060; EC 4.1.99.19): KRODI_RS13285 (WP_013752132.1, 372 aa)
  L-tyrosine + S-adenosyl-L-methionine + NADPH = 2-iminoacetate + 4-methylphenol + 5'-deoxyadenosine + L-methionine + NADP(+)
- ThiL, Thiamine monophosphate kinase (COG0611; EC 2.7.4.16): KRODI_RS07525 (WP_013750995.1, 350 aa)
  thiamine phosphate + ATP = thiamine diphosphate + ADP
Not found in this genome: ThiI (COG0301), ThiM (COG2145), ThiN (COG1564), ThiR (COG1992)
